Pathway: Valine, leucine and isoleucine degradation - Pseudomonas mandelii
KEGG pathway pman00280
Organism: Pseudomonas mandelii (Prokaryotes > Bacteria > other Gammaproteobacteria > Pseudomonas)
Projected from a reference pathway through KEGG orthologs, so not all of it need apply to this organism.
Class: Metabolism > Amino acid metabolism

Leucine degradation, leucine => acetoacetate + acetyl-CoA (module M00036, complete in this genome):
1. L-Leucine <=> 4-Methyl-2-oxopentanoate. L-Leucine + 2-Oxoglutarate <=> 4-Methyl-2-oxopentanoate + L-Glutamate (R01090, EC 2.6.1.42). Catalysed by branched-chain amino acid aminotransferase: OU5_6087.
2. 4-Methyl-2-oxopentanoate + Enzyme N6-(lipoyl)lysine => [Dihydrolipoyllysine-residue (2-methylpropanoyl)transferase] S-(3-methylbutanoyl)dihydrolipoyllysine. 4-Methyl-2-oxopentanoate + Thiamin diphosphate <=> 3-Methyl-1-hydroxybutyl-ThPP + CO2 (R07601, EC 1.2.4.4). Catalysed by 2-oxoisovalerate dehydrogenase E1 component subunit alpha: OU5_6091; 2-oxoisovalerate dehydrogenase E1 component subunit beta: OU5_6090. Then: 3-Methyl-1-hydroxybutyl-ThPP + Enzyme N6-(lipoyl)lysine <=> [Dihydrolipoyllysine-residue (2-methylpropanoyl)transferase] S-(3-methylbutanoyl)dihydrolipoyllysine + Thiamin diphosphate (R07602, EC 1.2.4.4). Catalysed by 2-oxoisovalerate dehydrogenase E1 component subunit alpha: OU5_6091; 2-oxoisovalerate dehydrogenase E1 component subunit beta: OU5_6090.
3. [Dihydrolipoyllysine-residue (2-methylpropanoyl)transferase] S-(3-methylbutanoyl)dihydrolipoyllysine => 3-Methylbutanoyl-CoA + Enzyme N6-(dihydrolipoyl)lysine. 3-Methylbutanoyl-CoA + Enzyme N6-(dihydrolipoyl)lysine <=> CoA + [Dihydrolipoyllysine-residue (2-methylpropanoyl)transferase] S-(3-methylbutanoyl)dihydrolipoyllysine (R04097, EC 2.3.1.168). Catalysed by 2-oxoisovalerate dehydrogenase E2 component (dihydrolipoyl transacylase): OU5_6089.
4. Enzyme N6-(dihydrolipoyl)lysine => Enzyme N6-(lipoyl)lysine. Enzyme N6-(dihydrolipoyl)lysine + NAD+ <=> Enzyme N6-(lipoyl)lysine + NADH + H+ (R07618, EC 1.8.1.4). Catalysed by dihydrolipoyl dehydrogenase: lpdA (OU5_5233), OU5_3487, OU5_6088.
5. From the product of step 3: 3-Methylbutanoyl-CoA => 3-Methylcrotonyl-CoA. 3-Methylbutanoyl-CoA + FAD <=> 3-Methylcrotonyl-CoA + FADH2 (R04095, EC 1.3.8.4, 1.3.8.7). Catalysed by acyl-CoA dehydrogenase: OU5_1231, OU5_5434, OU5_1978; isovaleryl-CoA dehydrogenase: OU5_1236.
6. 3-Methylcrotonyl-CoA => 3-Methylglutaconyl-CoA. ATP + 3-Methylcrotonyl-CoA + HCO3- <=> ADP + Orthophosphate + 3-Methylglutaconyl-CoA (R04138, EC 6.4.1.4). Catalysed by 3-methylcrotonyl-CoA carboxylase alpha subunit: OU5_1239; 3-methylcrotonyl-CoA carboxylase beta subunit: OU5_1237.
7. 3-Methylglutaconyl-CoA <=> (S)-3-Hydroxy-3-methylglutaryl-CoA. (S)-3-Hydroxy-3-methylglutaryl-CoA <=> 3-Methylglutaconyl-CoA + H2O (R02085, EC 4.2.1.18). Catalysed by methylglutaconyl-CoA hydratase: OU5_1238.
8. (S)-3-Hydroxy-3-methylglutaryl-CoA => Acetoacetate. (S)-3-Hydroxy-3-methylglutaryl-CoA <=> Acetyl-CoA + Acetoacetate (R01360, EC 4.1.3.4). Catalysed by hydroxymethylglutaryl-CoA lyase: OU5_1234, OU5_2103.

Further reactions:
  (S)-Methylmalonyl-CoA <=> (R)-Methylmalonyl-CoA. (R)-Methylmalonyl-CoA <=> (S)-Methylmalonyl-CoA (R02765, EC 5.1.99.1). Catalysed by methylmalonyl-CoA/ethylmalonyl-CoA epimerase: OU5_5964.
  L-Leucine <=> 4-Methyl-2-oxopentanoate. L-Leucine + H2O + NAD+ <=> 4-Methyl-2-oxopentanoate + Ammonia + NADH + H+ (R01088, EC 1.4.1.9). Catalysed by leucine dehydrogenase: OU5_2486.
  3-Methyl-2-oxobutanoic acid + Thiamin diphosphate => 2-Methyl-1-hydroxypropyl-ThPP. 3-Methyl-2-oxobutanoic acid + Thiamin diphosphate <=> 2-Methyl-1-hydroxypropyl-ThPP + CO2 (R07599, EC 1.2.4.4). Catalysed by 2-oxoisovalerate dehydrogenase E1 component subunit alpha: OU5_6091; 2-oxoisovalerate dehydrogenase E1 component subunit beta: OU5_6090.
  2-Methyl-1-hydroxypropyl-ThPP + Enzyme N6-(lipoyl)lysine <=> [Dihydrolipoyllysine-residue (2-methylpropanoyl)transferase] S-(2-methylpropanoyl)dihydrolipoyllysine + Thiamin diphosphate (R07600, EC 1.2.4.4). Catalysed by 2-oxoisovalerate dehydrogenase E1 component subunit alpha: OU5_6091; 2-oxoisovalerate dehydrogenase E1 component subunit beta: OU5_6090.
  (S)-3-Methyl-2-oxopentanoic acid + Thiamin diphosphate => 2-Methyl-1-hydroxybutyl-ThPP. (S)-3-Methyl-2-oxopentanoic acid + Thiamin diphosphate <=> 2-Methyl-1-hydroxybutyl-ThPP + CO2 (R07603, EC 1.2.4.4). Catalysed by 2-oxoisovalerate dehydrogenase E1 component subunit alpha: OU5_6091; 2-oxoisovalerate dehydrogenase E1 component subunit beta: OU5_6090.
  Enzyme N6-(lipoyl)lysine + 2-Methyl-1-hydroxybutyl-ThPP => [Dihydrolipoyllysine-residue (2-methylpropanoyl)transferase] S-(2-methylbutanoyl)dihydrolipoyllysine + Thiamin diphosphate. 2-Methyl-1-hydroxybutyl-ThPP + Enzyme N6-(lipoyl)lysine <=> [Dihydrolipoyllysine-residue (2-methylpropanoyl)transferase] S-(2-methylbutanoyl)dihydrolipoyllysine + Thiamin diphosphate (R07604, EC 1.2.4.4). Catalysed by 2-oxoisovalerate dehydrogenase E1 component subunit alpha: OU5_6091; 2-oxoisovalerate dehydrogenase E1 component subunit beta: OU5_6090.
  [Dihydrolipoyllysine-residue (2-methylpropanoyl)transferase] S-(2-methylbutanoyl)dihydrolipoyllysine => (S)-2-Methylbutanoyl-CoA + Enzyme N6-(dihydrolipoyl)lysine. (S)-2-Methylbutanoyl-CoA + Enzyme N6-(dihydrolipoyl)lysine <=> CoA + [Dihydrolipoyllysine-residue (2-methylpropanoyl)transferase] S-(2-methylbutanoyl)dihydrolipoyllysine (R03174, EC 2.3.1.168). Catalysed by 2-oxoisovalerate dehydrogenase E2 component (dihydrolipoyl transacylase): OU5_6089.
  (S)-2-Methylbutanoyl-CoA => 2-Methylbut-2-enoyl-CoA. (S)-2-Methylbutanoyl-CoA + Acceptor <=> 2-Methylbut-2-enoyl-CoA + Reduced acceptor (R03172, EC 1.3.8.1, 1.3.8.7). Catalysed by butyryl-CoA dehydrogenase: OU5_0532; acyl-CoA dehydrogenase: OU5_1231, OU5_5434, OU5_1978.
  2-Methylbut-2-enoyl-CoA => (2S,3S)-3-Hydroxy-2-methylbutanoyl-CoA. (2S,3S)-3-Hydroxy-2-methylbutanoyl-CoA <=> 2-Methylbut-2-enoyl-CoA + H2O (R04204, EC 4.2.1.17). Catalysed by enoyl-CoA hydratase: OU5_0531; 3-hydroxyacyl-CoA dehydrogenase / enoyl-CoA hydratase / 3-hydroxybutyryl-CoA epimerase: OU5_5360; 3-hydroxyacyl-CoA dehydrogenase / enoyl-CoA hydratase / 3-hydroxybutyryl-CoA epimerase / enoyl-CoA isomerase: fadB (OU5_5470).
  (2S,3S)-3-Hydroxy-2-methylbutanoyl-CoA <=> 2-Methylacetoacetyl-CoA. (2S,3S)-3-Hydroxy-2-methylbutanoyl-CoA + NAD+ <=> 2-Methylacetoacetyl-CoA + NADH + H+ (R04203, EC 1.1.1.35). Catalysed by 3-hydroxyacyl-CoA dehydrogenase / enoyl-CoA hydratase / 3-hydroxybutyryl-CoA epimerase: OU5_5360; 3-hydroxyacyl-CoA dehydrogenase / enoyl-CoA hydratase / 3-hydroxybutyryl-CoA epimerase / enoyl-CoA isomerase: fadB.
  2-Methylacetoacetyl-CoA => Propanoyl-CoA + Acetyl-CoA. Propanoyl-CoA + Acetyl-CoA <=> CoA + 2-Methylacetoacetyl-CoA (R00927, EC 2.3.1.16). Catalysed by acetyl-CoA acyltransferase: OU5_1739, fadA (OU5_5471).
  Acetyl-CoA <=> Acetoacetyl-CoA. 2 Acetyl-CoA <=> CoA + Acetoacetyl-CoA (R00238, EC 2.3.1.16, 2.3.1.9). Catalysed by acetyl-CoA C-acetyltransferase: OU5_2796, OU5_5888, phbA (OU5_0379), OU5_5359, OU5_1384, OU5_0533; acetyl-CoA acyltransferase: OU5_1739, fadA.
  [Dihydrolipoyllysine-residue (2-methylpropanoyl)transferase] S-(2-methylpropanoyl)dihydrolipoyllysine => 2-Methylpropanoyl-CoA + Enzyme N6-(dihydrolipoyl)lysine. 2-Methylpropanoyl-CoA + Enzyme N6-(dihydrolipoyl)lysine <=> CoA + [Dihydrolipoyllysine-residue (2-methylpropanoyl)transferase] S-(2-methylpropanoyl)dihydrolipoyllysine (R02662, EC 2.3.1.168). Catalysed by 2-oxoisovalerate dehydrogenase E2 component (dihydrolipoyl transacylase): OU5_6089.
  2-Methylpropanoyl-CoA => 2-Methylprop-2-enoyl-CoA. 2-Methylpropanoyl-CoA + Acceptor <=> 2-Methylprop-2-enoyl-CoA + Reduced acceptor (R02661, EC 1.3.8.1, 1.3.8.7). Catalysed by butyryl-CoA dehydrogenase: OU5_0532; acyl-CoA dehydrogenase: OU5_1231, OU5_5434, OU5_1978.
  2-Methylprop-2-enoyl-CoA => (S)-3-Hydroxyisobutyryl-CoA. 2-Methylprop-2-enoyl-CoA + H2O <=> (S)-3-Hydroxyisobutyryl-CoA (R04224, EC 4.2.1.17). Catalysed by enoyl-CoA hydratase: OU5_0531; 3-hydroxyacyl-CoA dehydrogenase / enoyl-CoA hydratase / 3-hydroxybutyryl-CoA epimerase: OU5_5360; 3-hydroxyacyl-CoA dehydrogenase / enoyl-CoA hydratase / 3-hydroxybutyryl-CoA epimerase / enoyl-CoA isomerase: fadB.
  (S)-3-Hydroxyisobutyrate <=> (S)-Methylmalonate semialdehyde. (S)-3-Hydroxyisobutyrate + NAD+ <=> (S)-Methylmalonate semialdehyde + NADH + H+ (R05066, EC 1.1.1.31). Catalysed by 3-hydroxyisobutyrate dehydrogenase: OU5_2756.
  (S)-Methylmalonate semialdehyde => Methylmalonate. (S)-Methylmalonate semialdehyde + NAD+ + H2O <=> Methylmalonate + NADH + H+ (R03869, EC 1.2.1.3). Catalysed by aldehyde dehydrogenase (NAD+): OU5_0013, OU5_1974, OU5_6057.
  3-Methylcrotonyl-CoA <=> 3-Hydroxyisovaleryl-CoA. 3-Hydroxyisovaleryl-CoA <=> 3-Methylcrotonyl-CoA + H2O (R04137, EC 4.2.1.17). Catalysed by enoyl-CoA hydratase: OU5_0531; 3-hydroxyacyl-CoA dehydrogenase / enoyl-CoA hydratase / 3-hydroxybutyryl-CoA epimerase: OU5_5360; 3-hydroxyacyl-CoA dehydrogenase / enoyl-CoA hydratase / 3-hydroxybutyryl-CoA epimerase / enoyl-CoA isomerase: fadB.
  Acetoacetate <=> Acetoacetyl-CoA. Succinyl-CoA + Acetoacetate <=> Succinate + Acetoacetyl-CoA (R00410, EC 2.8.3.5). Catalysed by 3-oxoacid CoA-transferase subunit A: OU5_5890; 3-oxoacid CoA-transferase subunit B: OU5_5889.
  Acetoacetate => Acetoacetyl-CoA. ATP + Acetoacetate + CoA <=> AMP + Diphosphate + Acetoacetyl-CoA (R01357, EC 6.2.1.16). Catalysed by acetoacetyl-CoA synthetase: OU5_0109.
  L-Valine <=> 3-Methyl-2-oxobutanoic acid. L-Valine + 2-Oxoglutarate <=> 3-Methyl-2-oxobutanoic acid + L-Glutamate (R01214, EC 2.6.1.42). Catalysed by branched-chain amino acid aminotransferase: OU5_6087.
  L-Valine <=> 3-Methyl-2-oxobutanoic acid. L-Valine + H2O + NAD+ <=> 3-Methyl-2-oxobutanoic acid + Ammonia + NADH + H+ (R01434, EC 1.4.1.9). Catalysed by leucine dehydrogenase: OU5_2486.
  2-Methyl-3-oxopropanoate => Propanoyl-CoA. 2-Methyl-3-oxopropanoate + CoA + NAD+ <=> Propanoyl-CoA + CO2 + NADH + H+ (R00922, EC 1.2.1.27). Catalysed by malonate-semialdehyde dehydrogenase (acetylating) / methylmalonate-semialdehyde dehydrogenase: mmsA1 (OU5_0765), OU5_2757, OU5_2765.
  L-Isoleucine <=> (S)-3-Methyl-2-oxopentanoic acid. L-Isoleucine + 2-Oxoglutarate <=> (S)-3-Methyl-2-oxopentanoic acid + L-Glutamate (R02199, EC 2.6.1.42). Catalysed by branched-chain amino acid aminotransferase: OU5_6087.
  L-3-Aminoisobutanoate <=> (S)-Methylmalonate semialdehyde. L-Alanine + (S)-Methylmalonate semialdehyde <=> Pyruvate + L-3-Aminoisobutanoate (R04187, EC 2.6.1.18). Catalysed by beta-alanine--pyruvate transaminase: OU5_2766.
  L-3-Aminoisobutanoate <=> (S)-Methylmalonate semialdehyde. L-3-Aminoisobutanoate + 2-Oxoglutarate <=> (S)-Methylmalonate semialdehyde + L-Glutamate (R04188, EC 2.6.1.22). Catalysed by 4-aminobutyrate aminotransferase / (S)-3-amino-2-methylpropionate transaminase / 5-aminovalerate transaminase: OU5_4733.

Modules complete in this genome:
  Leucine degradation, leucine => acetoacetate + acetyl-CoA (M00036)
